Glutathione biosynthesis in Marinobacter mobilis

Class: Sulfur metabolism. Proteins placed by automatic annotation (unreviewed entries).

Sub-pathway: glutathione from L-cysteine and L-glutamate
Step 1 of 2: glutamate--cysteine ligase (EC 6.3.2.2). Genes: gshA (SAMN04487960_105139, A0A1H2XRI7)
  L-cysteine + L-glutamate + ATP = gamma-L-glutamyl-L-cysteine + ADP + phosphate + H(+) [RHEA:13285]
Step 2 of 2: glutathione synthase (EC 6.3.2.3). Genes: gshB (SAMN04487960_104327, A0A1H3DN61)
  gamma-L-glutamyl-L-cysteine + glycine + ATP = glutathione + ADP + phosphate + H(+) [RHEA:13557]
